Organism: Alloscardovia theropitheci. Proteins placed by automatic annotation (unreviewed entries).

Sub-pathway: N(2)-acetyl-L-ornithine from L-glutamate
Step 1 of 4: amino-acid N-acetyltransferase (EC 2.3.1.1); glutamate N-acetyltransferase (EC 2.3.1.35). Genes: argJ (EJ419_08040, A0A4R0QVU7)
  L-glutamate + acetyl-CoA = N-acetyl-L-glutamate + CoA + H(+) [RHEA:24292]
  N(2)-acetyl-L-ornithine + L-glutamate = N-acetyl-L-glutamate + L-ornithine [RHEA:15349]
Step 2 of 4: acetylglutamate kinase (EC 2.7.2.8). Genes: argB (EJ419_08035, A0A4V2MTS3)
  N-acetyl-L-glutamate + ATP = N-acetyl-L-glutamyl 5-phosphate + ADP [RHEA:14629]
Step 3 of 4: N-acetyl-gamma-glutamyl-phosphate reductase (EC 1.2.1.38). Genes: argC (EJ419_08045, A0A4R0QWF3)
  N-acetyl-L-glutamate 5-semialdehyde + phosphate + NADP(+) = N-acetyl-L-glutamyl 5-phosphate + NADPH + H(+) [RHEA:21588]
Step 4 of 4: acetylornithine transaminase (EC 2.6.1.11). Genes: argD (EJ419_08030, A0A4R0QQI5)
  N(2)-acetyl-L-ornithine + 2-oxoglutarate = N-acetyl-L-glutamate 5-semialdehyde + L-glutamate [RHEA:18049]

Sub-pathway: carbamoyl phosphate from bicarbonate
Step 1 of 1: carbamoyl-phosphate synthase (glutamine-hydrolyzing) (EC 6.3.5.5). Genes: carA (EJ419_00560, A0A4R0QYY0)
  hydrogencarbonate + L-glutamine + 2 ATP + H2O = carbamoyl phosphate + L-glutamate + 2 ADP + phosphate + 2 H(+) [RHEA:18633]
  L-glutamine + H2O = L-glutamate + NH4(+) [RHEA:15889]
Step 1 of 1: carbamoyl-phosphate synthase (glutamine-hydrolyzing) (EC 6.3.5.5); carbamoyl-phosphate synthase (ammonia) (EC 6.3.4.16). Genes: carB (EJ419_00555, A0A4R0QYM8)
  hydrogencarbonate + L-glutamine + 2 ATP + H2O = carbamoyl phosphate + L-glutamate + 2 ADP + phosphate + 2 H(+) [RHEA:18633]
  hydrogencarbonate + NH4(+) + 2 ATP = carbamoyl phosphate + 2 ADP + phosphate + 2 H(+) [RHEA:18029]

Sub-pathway: L-arginine from L-ornithine and carbamoyl phosphate
Step 2 of 3: argininosuccinate synthase (EC 6.3.4.5). Genes: argG (EJ419_08020, A0A4R0QYL4)
  L-citrulline + L-aspartate + ATP = 2-(N(omega)-L-arginino)succinate + AMP + diphosphate + H(+) [RHEA:10932]
Step 3 of 3: argininosuccinate lyase (EC 4.3.2.1). Genes: argH (EJ419_08015, A0A4R0QNA1)
  2-(N(omega)-L-arginino)succinate = fumarate + L-arginine [RHEA:24020]

Not placed at a step:
Other members. Genes: argR (EJ419_08025, A0A4R0QUD1)

Pathway: L-arginine biosynthesis (amino-acid biosynthesis) in Alloscardovia theropitheci.
